Pathway: Pancreatic cancer - Myotis lucifugus (little brown bat)
KEGG pathway mlf05212
Organism: Myotis lucifugus (little brown bat) (Eukaryotes > Animals > Mammals > Chiroptera)
The steps and any description are KEGG's general ones. This genome's genes are matched to them by orthology.
Class: Human Diseases > Cancer: specific types

Infiltrating ductal adenocarcinoma is the most common malignancy of the pancreas. When most investigators use the term 'pancreatic cancer' they are referring to pancreatic ductal adenocarcinoma (PDA). Normal duct epithelium progresses to infiltrating cancer through a series of histologically defined precursors (PanINs). The overexpression of HER-2/neu and activating point mutations in the K-ras gene occur early, inactivation of the p16 gene at an intermediate stage, and the inactivation of p53, SMAD4, and BRCA2 occur relatively late. Activated K-ras engages multiple effector pathways. Although EGF receptors are conventionally regarded as upstream activators of RAS proteins, they can also act as RAS signal transducers via RAS-induced autocrine activation of the EGFR family ligands. Moreover, PDA shows extensive genomic instability and aneuploidy. Telomere attrition and mutations in p53 and BRCA2 are likely to contribute to these phenotypes. Inactivation of the SMAD4 tumour suppressor gene leads to loss of the inhibitory influence of the transforming growth factor-beta signalling pathway.

## Interactions and regulation (reference wiring, genes placed by orthology)
- KRAS activates PIK3CD group (PIK3CD, PIK3CA, PIK3CB, PIK3R3, PIK3R1, PIK3R2, 102419324 [PIK3R1_2_3], 102441522 [PIK3R1_2_3]), BRAF/RAF1/ARAF and 102418938 [RALGDS].
- BRAF/RAF1/ARAF activates MAP2K1 by phosphorylation.
- MAP2K1 activates MAPK1/MAPK3 and MAPK9/MAPK8/MAPK10 by phosphorylation.
- 102418938 [RALGDS] activates RALA/RALB.
- RALA/RALB activates RALBP1 and PLD2/PLD1.
- PLD2/PLD1 activates Phosphatidate.
- RALBP1 inhibits RAC1/CDC42/RAC2.
- Phosphatidylinositol-3,4,5-trisphosphate activates PIK3CD group, ARHGEF6 and AKT3/AKT2/102443279 [AKT].
- ARHGEF6 activates RAC1/RAC2.
- RAC1/RAC2 activates NFKB1/RELA.
- AKT3/AKT2/102443279 [AKT] activates CHUK/IKBKB/IKBKG by phosphorylation.
- AKT3/AKT2/102443279 [AKT] inhibits BAD and CASP9 by phosphorylation.
- BAD inhibits BCL2L1.
- CHUK/IKBKB/IKBKG activates NFKB1/RELA.
- TGFA activates EGFR.
- EGFR binds ERBB2.
- EGF activates EGFR.
- The complex of ERBB2 + EGFR activates JAK1.
- The complex of ERBB2 + EGFR acts indirectly on PIK3CD group.
- PIK3CD group activates Phosphatidylinositol-3,4,5-trisphosphate.
- AKT3/AKT2/102443279 [AKT] activates BCL2L1.
- AKT3/AKT2/102443279 [AKT] acts indirectly on NFKB1/RELA.
- AKT3/AKT2/102443279 [AKT] activates MTOR by phosphorylation.
- MTOR activates RPS6KB2/RPS6KB1.
- NFKB1/RELA induces expression of VEGFA.
- JAK1 activates STAT3 and STAT1 by phosphorylation.
- STAT1 induces expression of VEGFA.
- STAT3 induces expression of VEGFA.
- 102419422 [CDKN2A] dissociates from CDK4/CDK6 (missing interaction).
- CDK4/CDK6 binds CCND1.
- TP53 has lost its interaction with CDKN1A, GADD45A/GADD45B/GADD45G, BAX, BAK1, DDB2 and POLK.
- The complex of CDK4/CDK6 + CCND1 phosphorylates RB1.
- RB1 dissociates from E2F1/E2F2/E2F3.
- TGFB1/TGFB2/TGFB3 activates the complex of TGFBR1 + TGFBR2.
- The complex of TGFBR1 + TGFBR2 activates SMAD2/SMAD3 by phosphorylation.
- SMAD2/SMAD3 binds SMAD4.
- TGFBR1 binds TGFBR2.
- BRCA2 binds RAD51.

## Genes
- PIK3CD (102422649): LOW QUALITY PROTEIN: phosphatidylinositol 4,5-bisphosphate 3-kinase catalytic subunit delta isoform [K00922; EC 2.7.1.153]
- PIK3CA (102433534): phosphatidylinositol 4,5-bisphosphate 3-kinase catalytic subunit alpha isoform isoform X1 [K00922; EC 2.7.1.153]
- PIK3CB (102441064): phosphatidylinositol 4,5-bisphosphate 3-kinase catalytic subunit beta isoform isoform X1 [K00922; EC 2.7.1.153]
- PLD2 (102423031): phospholipase D2 isoform X1 [K01115; EC 3.1.4.4]
- PLD1 (102443088): phospholipase D1 [K01115; EC 3.1.4.4]
- CDK4 (102431798): cyclin-dependent kinase 4 [K02089; EC 2.7.11.22]
- CDK6 (102430068): cyclin-dependent kinase 6 isoform X1 [K02091; EC 2.7.11.22]
- BAD (102437980): bcl2-associated agonist of cell death [K02158]
- BAX (102417074): apoptosis regulator BAX [K02159]
- NFKB1 (102435748): nuclear factor NF-kappa-B p105 subunit isoform X1 [K02580]
- 102419324: LOW QUALITY PROTEIN: phosphatidylinositol 3-kinase regulatory subunit beta-like [K02649]
- PIK3R3 (102426106): phosphatidylinositol 3-kinase regulatory subunit gamma [K02649]
- PIK3R1 (102427890): phosphatidylinositol 3-kinase regulatory subunit alpha isoform X2 [K02649]
- PIK3R2 (102429230): phosphatidylinositol 3-kinase regulatory subunit beta [K02649]
- 102441522: LOW QUALITY PROTEIN: phosphatidylinositol 3-kinase regulatory subunit beta-like [K02649]
- POLK (102435990): DNA polymerase kappa isoform X1 [K03511; EC 2.7.7.7]
- EGF (102424256): pro-epidermal growth factor [K04357]
- EGFR (102435209): epidermal growth factor receptor [K04361; EC 2.7.10.1]
- BRAF (102435241): LOW QUALITY PROTEIN: serine/threonine-protein kinase B-raf [K04365; EC 2.7.11.1]
- RAF1 (102434453): RAF proto-oncogene serine/threonine-protein kinase isoform X1 [K04366; EC 2.7.11.1]
- MAP2K1 (102417411): dual specificity mitogen-activated protein kinase kinase 1 isoform X2 [K04368; EC 2.7.12.2]
- MAPK1 (102417755): mitogen-activated protein kinase 1 [K04371; EC 2.7.11.24]
- MAPK3 (102422236): mitogen-activated protein kinase 3 [K04371; EC 2.7.11.24]
- TGFBR2 (102434274): TGF-beta receptor type-2 [K04388; EC 2.7.11.30]
- RAC1 (102435667): ras-related C3 botulinum toxin substrate 1 isoform X1 [K04392]
- CDC42 (102439024): cell division control protein 42 homolog isoform X1 [K04393]
- CASP9 (102428235): caspase-9 isoform X2 [K04399; EC 3.4.22.62]
- GADD45A (102427327): growth arrest and DNA damage-inducible protein GADD45 alpha isoform X1 [K04402]
- GADD45B (102428736): growth arrest and DNA damage-inducible protein GADD45 beta [K04402]
- GADD45G (102429644): growth arrest and DNA damage-inducible protein GADD45 gamma [K04402]
- MAPK9 (102418507): mitogen-activated protein kinase 9 isoform X1 [K04440; EC 2.7.11.24]
- MAPK8 (102430582): mitogen-activated protein kinase 8 isoform X1 [K04440; EC 2.7.11.24]
- MAPK10 (102437455): mitogen-activated protein kinase 10 isoform X1 [K04440; EC 2.7.11.24]
- TP53 (102431418): cellular tumor antigen p53 isoform X2 [K04451]
- AKT3 (102439923): RAC-gamma serine/threonine-protein kinase isoform X1 [K04456; EC 2.7.11.1]
- AKT2 (102443221): RAC-beta serine/threonine-protein kinase [K04456; EC 2.7.11.1]
- 102443279: leukocyte immunoglobulin-like receptor subfamily A member 6 [K04456; EC 2.7.11.1]
- CHUK (102425603): inhibitor of nuclear factor kappa-B kinase subunit alpha isoform X1 [K04467; EC 2.7.11.10]
- RAD51 (102436269): DNA repair protein RAD51 homolog 1 [K04482]
- SMAD2 (102429768): mothers against decapentaplegic homolog 2 isoform X1 [K04500]
- SMAD4 (102419263): mothers against decapentaplegic homolog 4 isoform X1 [K04501]
- CCND1 (102441858): G1/S-specific cyclin-D1 isoform X1 [K04503]
- BCL2L1 (102443091): bcl-2-like protein 1 [K04570]
- TGFBR1 (102433176): TGF-beta receptor type-1 [K04674; EC 2.7.11.30]
- RPS6KB2 (102429245): ribosomal protein S6 kinase beta-2 isoform X2 [K04688; EC 2.7.11.1]
- RPS6KB1 (102433676): ribosomal protein S6 kinase beta-1 isoform X1 [K04688; EC 2.7.11.1]
- STAT3 (102422489): signal transducer and activator of transcription 3 isoform X1 [K04692]
- RELA (102424236): transcription factor p65 [K04735]
- ERBB2 (102427788): receptor tyrosine-protein kinase erbB-2 [K05083; EC 2.7.10.1]
- VEGFA (102426433): vascular endothelial growth factor A isoform X1 [K05448]
- ARHGEF6 (102432473): rho guanine nucleotide exchange factor 6 isoform X2 [K05729]
- RB1 (102436007): LOW QUALITY PROTEIN: retinoblastoma-associated protein [K06618]
- E2F3 (102422093): transcription factor E2F3 isoform X1 [K06620]
- 102419422: cyclin-dependent kinase inhibitor 2A [K06621]
- CDKN1A (102439094): cyclin-dependent kinase inhibitor 1 isoform X2 [K06625]
- MTOR (102434974): LOW QUALITY PROTEIN: serine/threonine-protein kinase mTOR [K07203; EC 2.7.11.1]
- IKBKB (102417312): inhibitor of nuclear factor kappa-B kinase subunit beta isoform X4 [K07209; EC 2.7.11.10]
- IKBKG (102436137): NF-kappa-B essential modulator isoform X3 [K07210]
- KRAS (102431999): GTPase KRas isoform X1 [K07827]
- RALA (102432493): ras-related protein Ral-A [K07834]
- RALB (102417752): ras-related protein Ral-B isoform X1 [K07835]
- RAC2 (102418852): ras-related C3 botulinum toxin substrate 2 [K07860]
- 102418938: ral guanine nucleotide dissociation stimulator [K08732]
- RALBP1 (102425126): LOW QUALITY PROTEIN: ralA-binding protein 1 [K08773]
- TGFA (102434624): protransforming growth factor alpha isoform X2 [K08774]
- BRCA2 (102430585): breast cancer type 2 susceptibility protein isoform X1 [K08775]
- ARAF (102420799): serine/threonine-protein kinase A-Raf [K08845; EC 2.7.11.1]
- E2F2 (102418995): transcription factor E2F2 [K09389]
- DDB2 (102422583): DNA damage-binding protein 2 [K10140]
- JAK1 (102442353): tyrosine-protein kinase JAK1 isoform X1 [K11217; EC 2.7.10.2]
- STAT1 (102424662): signal transducer and activator of transcription 1-alpha/beta isoform X1 [K11220]
- TGFB1 (102435068): transforming growth factor beta-1 [K13375]
- TGFB2 (102431488): transforming growth factor beta-2 isoform X1 [K13376]
- TGFB3 (102441450): transforming growth factor beta-3 [K13377]
- BAK1 (102437326): LOW QUALITY PROTEIN: bcl-2 homologous antagonist/killer [K14021]
- E2F1 (102421766): LOW QUALITY PROTEIN: transcription factor E2F1 [K17454]
- SMAD3 (102427892): mothers against decapentaplegic homolog 3 isoform X1 [K23605]
